Clusters of the STRING functional association network
Organism: Strongylocentrotus purpuratus

ATF6 (ATF6-alpha) activates chaperones: W4XCS3_STRPU, W4XWE0_STRPU, W4XZ34_STRPU, W4ZAG4_STRPU, W4ZEN1_STRPU
Prolyl 4-Hydroxylase alpha-subunit, N-terminal region, and Cyclosporin A binding: W4XVM7_STRPU, W4XW82_STRPU, W4YJR1_STRPU, W4ZHK7_STRPU, W4ZL01_STRPU
Mixed, incl. Iron/manganese superoxide dismutases, C-terminal domain, and AKAP7 25 RNA ligase-like domain: W4Y8M5_STRPU, W4YCP3_STRPU, W4YKP8_STRPU, W4Z0M0_STRPU, W4Z127_STRPU
DnaJ molecular chaperone homology domain: W4XGJ1_STRPU, W4XVZ9_STRPU, W4Y2D7_STRPU, W4Z943_STRPU, W4ZJ16_STRPU
Mixed, incl. Detoxification of Reactive Oxygen Species, and Copper ion transport: W4X9K4_STRPU, W4XCF9_STRPU, W4XDQ8_STRPU, W4XDV2_STRPU, W4XEP2_STRPU, W4XFY2_STRPU, W4XG99_STRPU, W4XK40_STRPU, W4XN00_STRPU, W4XNU0_STRPU, W4XPY4_STRPU, W4XS16_STRPU, W4XS19_STRPU, W4XSP5_STRPU, W4XTN2_STRPU, W4XTN4_STRPU, W4XTY0_STRPU, W4XUI8_STRPU, W4XVA5_STRPU, W4XXS0_STRPU, W4XZ08_STRPU, W4XZY3_STRPU, W4Y0L9_STRPU, W4Y1F4_STRPU, W4Y576_STRPU, W4Y5E8_STRPU, W4YAA8_STRPU, W4YC98_STRPU, W4YCY0_STRPU, W4YE27_STRPU, W4YEU5_STRPU, W4YGI4_STRPU, W4YIA6_STRPU, W4YJR3_STRPU, W4YLN5_STRPU, W4YNH3_STRPU, W4YNV7_STRPU, W4YNV8_STRPU, W4YPA3_STRPU, W4YPB4_STRPU, W4YQY8_STRPU, W4YR39_STRPU, W4YR96_STRPU, W4YU41_STRPU, W4YWT2_STRPU, W4YZ51_STRPU, W4Z0Z5_STRPU, W4Z1A2_STRPU, W4Z332_STRPU, W4Z5V0_STRPU, W4Z706_STRPU, W4Z7Q4_STRPU, W4Z8B1_STRPU, W4Z933_STRPU, W4ZAP2_STRPU, W4ZAR3_STRPU, W4ZCV2_STRPU, W4ZJY5_STRPU, W4ZKT6_STRPU
Detoxification of Reactive Oxygen Species, and Copper ion transport: W4X9K4_STRPU, W4XCF9_STRPU, W4XDV2_STRPU, W4XEP2_STRPU, W4XG99_STRPU, W4XN00_STRPU, W4XNU0_STRPU, W4XPY4_STRPU, W4XS16_STRPU, W4XS19_STRPU, W4XSP5_STRPU, W4XTY0_STRPU, W4XUI8_STRPU, W4XXS0_STRPU, W4XZ08_STRPU, W4Y0L9_STRPU, W4Y576_STRPU, W4Y5E8_STRPU, W4YAA8_STRPU, W4YCY0_STRPU, W4YE27_STRPU, W4YEU5_STRPU, W4YGI4_STRPU, W4YJR3_STRPU, W4YLN5_STRPU, W4YNH3_STRPU, W4YNV7_STRPU, W4YNV8_STRPU, W4YPA3_STRPU, W4YPB4_STRPU, W4YQY8_STRPU, W4YR39_STRPU, W4YR96_STRPU, W4YU41_STRPU, W4YWT2_STRPU, W4YZ51_STRPU, W4Z0Z5_STRPU, W4Z1A2_STRPU, W4Z332_STRPU, W4Z706_STRPU, W4Z8B1_STRPU, W4Z933_STRPU, W4ZAP2_STRPU, W4ZCV2_STRPU, W4ZJY5_STRPU, W4ZKT6_STRPU
Detoxification of Reactive Oxygen Species, and Glutathione oxidoreductase activity: W4XG99_STRPU, W4XN00_STRPU, W4XNU0_STRPU, W4XPY4_STRPU, W4XS16_STRPU, W4XUI8_STRPU, W4XZ08_STRPU, W4Y576_STRPU, W4Y5E8_STRPU, W4YCY0_STRPU, W4YEU5_STRPU, W4YGI4_STRPU, W4YJR3_STRPU, W4YLN5_STRPU, W4YNH3_STRPU, W4YNV7_STRPU, W4YNV8_STRPU, W4YPA3_STRPU, W4YPB4_STRPU, W4YQY8_STRPU, W4YU41_STRPU, W4YWT2_STRPU, W4YZ51_STRPU, W4Z0Z5_STRPU, W4Z1A2_STRPU, W4Z332_STRPU, W4Z706_STRPU, W4Z933_STRPU, W4ZAP2_STRPU, W4ZCV2_STRPU
Detoxification of Reactive Oxygen Species, and Glutathione oxidoreductase activity: W4XN00_STRPU, W4XNU0_STRPU, W4XPY4_STRPU, W4XS16_STRPU, W4XUI8_STRPU, W4Y576_STRPU, W4Y5E8_STRPU, W4YCY0_STRPU, W4YEU5_STRPU, W4YGI4_STRPU, W4YJR3_STRPU, W4YLN5_STRPU, W4YNV7_STRPU, W4YNV8_STRPU, W4YPB4_STRPU, W4YQY8_STRPU, W4YU41_STRPU, W4YWT2_STRPU, W4YZ51_STRPU, W4Z1A2_STRPU, W4Z332_STRPU, W4Z706_STRPU, W4Z933_STRPU, W4ZCV2_STRPU
Detoxification of Reactive Oxygen Species: W4XN00_STRPU, W4XS16_STRPU, W4XUI8_STRPU, W4Y576_STRPU, W4Y5E8_STRPU, W4YEU5_STRPU, W4YGI4_STRPU, W4YJR3_STRPU, W4YLN5_STRPU, W4YNV7_STRPU, W4YNV8_STRPU, W4YQY8_STRPU, W4YU41_STRPU, W4Z1A2_STRPU, W4Z332_STRPU, W4Z706_STRPU, W4ZCV2_STRPU
Detoxification of Reactive Oxygen Species: W4XN00_STRPU, W4XS16_STRPU, W4XUI8_STRPU, W4Y5E8_STRPU, W4YEU5_STRPU, W4YGI4_STRPU, W4YJR3_STRPU, W4YLN5_STRPU, W4YNV7_STRPU, W4YQY8_STRPU, W4YU41_STRPU, W4ZCV2_STRPU
Redoxin, and Protein repair: W4XUI8_STRPU, W4Y5E8_STRPU, W4YGI4_STRPU, W4YJR3_STRPU, W4YLN5_STRPU, W4YQY8_STRPU, W4YU41_STRPU
Superoxide dismutase activity, and Cellular response to aldehyde: W4XNU0_STRPU, W4XPY4_STRPU, W4YCY0_STRPU, W4YPB4_STRPU, W4Z933_STRPU
Copper ion transmembrane transport, and Copper/zinc superoxide dismutase (SODC): W4X9K4_STRPU, W4XCF9_STRPU, W4XDV2_STRPU, W4XS19_STRPU, W4XXS0_STRPU, W4Y0L9_STRPU, W4YAA8_STRPU, W4YE27_STRPU, W4YR39_STRPU, W4YR96_STRPU, W4Z8B1_STRPU, W4ZJY5_STRPU
Heavy-metal-associated domain, and Copper ion import: W4XS19_STRPU, W4XXS0_STRPU, W4YR39_STRPU, W4YR96_STRPU, W4Z8B1_STRPU
Selenocompound metabolism: W4XFY2_STRPU, W4XTN2_STRPU, W4Y1F4_STRPU, W4YIA6_STRPU, W4Z7Q4_STRPU
Cadherin binding, and Arrestin (or S-antigen), N-terminal domain: W4XKA3_STRPU, W4Y0X5_STRPU, W4YID5_STRPU, W4Z9Y9_STRPU, W4ZHR9_STRPU
Respirasome: MT-CYB, ND1, ND2, ND3, ND4, ND5, ND6, ND4L, W4XEW1_STRPU, W4XFE2_STRPU, W4XFG4_STRPU, W4XHB2_STRPU, W4XI47_STRPU, W4XJ33_STRPU, W4XN43_STRPU, W4XNF5_STRPU, W4XU41_STRPU, W4XWL4_STRPU, W4XWQ5_STRPU, W4XWU7_STRPU, W4XXB1_STRPU, W4XZ53_STRPU, W4XZA5_STRPU, W4Y0P7_STRPU, W4Y4P3_STRPU, W4Y6G3_STRPU, W4Y6M2_STRPU, W4Y9F5_STRPU, W4YAG5_STRPU, W4YBB3_STRPU, W4YBT9_STRPU, W4YBV0_STRPU, W4YG88_STRPU, W4YIP6_STRPU, W4YJJ5_STRPU, W4YJN3_STRPU, W4YK93_STRPU, W4YTR2_STRPU, W4YYB7_STRPU, W4Z0D6_STRPU, W4Z1S0_STRPU, W4Z3R1_STRPU, W4Z437_STRPU, W4Z7J6_STRPU, W4Z8H3_STRPU, W4Z8V6_STRPU, W4Z9Z0_STRPU, W4ZC10_STRPU, W4ZCC6_STRPU, W4ZD13_STRPU, W4ZEM4_STRPU, W4ZF89_STRPU, W4ZFD2_STRPU, W4ZFW5_STRPU
NADH dehydrogenase complex: ND1, ND2, ND3, ND4, ND5, ND6, ND4L, W4XEW1_STRPU, W4XFE2_STRPU, W4XFG4_STRPU, W4XHB2_STRPU, W4XI47_STRPU, W4XJ33_STRPU, W4XN43_STRPU, W4XNF5_STRPU, W4XU41_STRPU, W4XWL4_STRPU, W4XWU7_STRPU, W4XZA5_STRPU, W4Y4P3_STRPU, W4Y6G3_STRPU, W4Y6M2_STRPU, W4Y9F5_STRPU, W4YAG5_STRPU, W4YBB3_STRPU, W4YG88_STRPU, W4YJJ5_STRPU, W4YJN3_STRPU, W4YK93_STRPU, W4YTR2_STRPU, W4Z0D6_STRPU, W4Z3R1_STRPU, W4Z7J6_STRPU, W4Z9Z0_STRPU, W4ZCC6_STRPU, W4ZD13_STRPU, W4ZEM4_STRPU, W4ZF89_STRPU, W4ZFD2_STRPU
NADH dehydrogenase complex: W4XEW1_STRPU, W4XFE2_STRPU, W4XFG4_STRPU, W4XHB2_STRPU, W4XN43_STRPU, W4XU41_STRPU, W4XWL4_STRPU, W4XZA5_STRPU, W4Y6G3_STRPU, W4Y9F5_STRPU, W4YAG5_STRPU, W4YG88_STRPU, W4YJN3_STRPU, W4YTR2_STRPU, W4Z3R1_STRPU, W4Z7J6_STRPU, W4Z9Z0_STRPU, W4ZCC6_STRPU, W4ZEM4_STRPU, W4ZF89_STRPU, W4ZFD2_STRPU
NADH dehydrogenase complex: W4XEW1_STRPU, W4XFE2_STRPU, W4XFG4_STRPU, W4XHB2_STRPU, W4XU41_STRPU, W4XZA5_STRPU, W4Y6G3_STRPU, W4Y9F5_STRPU, W4YAG5_STRPU, W4YG88_STRPU, W4YJN3_STRPU, W4YTR2_STRPU, W4Z7J6_STRPU, W4ZCC6_STRPU, W4ZEM4_STRPU, W4ZF89_STRPU
NADH dehydrogenase (quinone) activity: W4XHB2_STRPU, W4XU41_STRPU, W4XZA5_STRPU, W4Y6G3_STRPU, W4Y9F5_STRPU, W4YAG5_STRPU, W4YG88_STRPU, W4YTR2_STRPU, W4ZEM4_STRPU, W4ZF89_STRPU
Ubiquinone, and Mitochondrial electron transport, NADH to ubiquinone: ND1, ND2, ND3, ND4, ND5, ND6, ND4L, W4XI47_STRPU, W4XJ33_STRPU, W4XWU7_STRPU, W4Y4P3_STRPU, W4Y6M2_STRPU, W4YBB3_STRPU, W4YK93_STRPU, W4Z0D6_STRPU, W4ZD13_STRPU
Ubiquinone, and Thioredoxin-like [2Fe-2S] ferredoxin: ND1, ND2, ND3, ND4, ND5, ND6, ND4L, W4XWU7_STRPU, W4Y6M2_STRPU, W4YK93_STRPU, W4Z0D6_STRPU
Electron transport coupled proton transport, and Respiratory-chain NADH dehydrogenase, 49 Kd subunit: ND1, ND3, ND4, W4XWU7_STRPU, W4YK93_STRPU
Respiratory chain complex III, and Respiratory chain complex IV: MT-CYB, W4XXB1_STRPU, W4XZ53_STRPU, W4Y0P7_STRPU, W4YBV0_STRPU, W4YIP6_STRPU, W4YYB7_STRPU, W4Z1S0_STRPU, W4Z437_STRPU, W4Z8H3_STRPU, W4Z8V6_STRPU, W4ZFW5_STRPU
Respiratory chain complex III: MT-CYB, W4XXB1_STRPU, W4Y0P7_STRPU, W4YBV0_STRPU, W4YYB7_STRPU, W4Z437_STRPU, W4ZFW5_STRPU
Respiratory chain complex IV: COI, W4XL52_STRPU, W4YFE4_STRPU, W4YTH6_STRPU, W4YV36_STRPU, W4Z414_STRPU
Mitochondrial respiratory chain complex III, and Peptidase M16 inactive domain: W4XQX0_STRPU, W4XTF5_STRPU, W4YZ01_STRPU, W4Z696_STRPU, W4ZJM1_STRPU
Mitochondrial proton-transporting ATP synthase complex, and jmjN domain: W4X9H8_STRPU, W4X9N3_STRPU, W4XCS8_STRPU, W4XIP8_STRPU, W4XJC4_STRPU, W4XPF9_STRPU, W4XRN8_STRPU, W4XWZ8_STRPU, W4Y144_STRPU, W4YBC8_STRPU, W4YBL0_STRPU, W4YC76_STRPU, W4YN98_STRPU, W4YP78_STRPU, W4Z6Z2_STRPU, W4ZEI6_STRPU, W4ZGS6_STRPU, W4ZL00_STRPU, W4ZL07_STRPU
Mitochondrial proton-transporting ATP synthase complex: W4X9H8_STRPU, W4X9N3_STRPU, W4XCS8_STRPU, W4XIP8_STRPU, W4XPF9_STRPU, W4XWZ8_STRPU, W4YBC8_STRPU, W4YBL0_STRPU, W4YC76_STRPU, W4YP78_STRPU, W4Z6Z2_STRPU, W4ZEI6_STRPU, W4ZL00_STRPU, W4ZL07_STRPU
Formation of ATP by chemiosmotic coupling: W4X9H8_STRPU, W4X9N3_STRPU, W4XPF9_STRPU, W4YBC8_STRPU, W4YC76_STRPU, W4ZL00_STRPU
Respiratory chain complex IV assembly, and Cytochrome-c oxidase activity: COII, COIII, ATP6, W4YAE5_STRPU, W4YHJ3_STRPU, W4YWL2_STRPU, W4YX30_STRPU, W4YXG7_STRPU, W4Z9E7_STRPU, W4ZET8_STRPU
Heme a metabolic process, and Copper chaperone activity: W4YAE5_STRPU, W4YHJ3_STRPU, W4YX30_STRPU, W4YXG7_STRPU, W4Z9E7_STRPU
NADH dehydrogenase complex assembly, and TMEM70/TMEM186/TMEM223 protein family: W4XB09_STRPU, W4XBN6_STRPU, W4XDX0_STRPU, W4Y191_STRPU, W4Y413_STRPU, W4Y611_STRPU, W4Y7Z0_STRPU, W4Y8N6_STRPU, W4YE47_STRPU, W4YE80_STRPU, W4YI39_STRPU, W4YPM7_STRPU, W4YSK1_STRPU, W4YW12_STRPU, W4Z6C9_STRPU, W4Z971_STRPU, W4ZC96_STRPU, W4ZEA6_STRPU
Complex I biogenesis: W4XBN6_STRPU, W4XDX0_STRPU, W4Y191_STRPU, W4Y7Z0_STRPU, W4Y8N6_STRPU, W4YE47_STRPU, W4YE80_STRPU, W4YPM7_STRPU, W4YSK1_STRPU, W4Z6C9_STRPU, W4Z971_STRPU, W4ZC96_STRPU, W4ZEA6_STRPU
Complex I biogenesis: W4XBN6_STRPU, W4Y191_STRPU, W4Y7Z0_STRPU, W4Y8N6_STRPU, W4YPM7_STRPU, W4Z6C9_STRPU, W4ZEA6_STRPU
Proton-transporting ATP synthase complex assembly, and BTB/POZ domain: W4XFM6_STRPU, W4XFX3_STRPU, W4XI59_STRPU, W4XT50_STRPU, W4YXC7_STRPU, W4Z8A5_STRPU
Protein targeting to mitochondrion, and Cristae formation: W4XBM9_STRPU, W4XC63_STRPU, W4XCN2_STRPU, W4XF38_STRPU, W4XGK2_STRPU, W4XIB9_STRPU, W4XLS8_STRPU, W4XNJ1_STRPU, W4XNX8_STRPU, W4XP44_STRPU, W4XQJ0_STRPU, W4XQZ5_STRPU, W4XRJ9_STRPU, W4XTN5_STRPU, W4XVK5_STRPU, W4XVQ7_STRPU, W4XZH2_STRPU, W4XZZ0_STRPU, W4Y053_STRPU, W4Y1G7_STRPU, W4Y4A2_STRPU, W4Y4N5_STRPU, W4Y5G7_STRPU, W4Y805_STRPU, W4YCB7_STRPU, W4YDG9_STRPU, W4YHL2_STRPU, W4YIC0_STRPU, W4YJ68_STRPU, W4YKT9_STRPU, W4YLZ4_STRPU, W4YMU7_STRPU, W4YN43_STRPU, W4YN59_STRPU, W4YR29_STRPU, W4YSH6_STRPU, W4YTI6_STRPU, W4YUF7_STRPU, W4Z106_STRPU, W4Z474_STRPU, W4Z6N3_STRPU, W4Z7Y9_STRPU, W4Z8E4_STRPU, W4Z9J8_STRPU, W4ZBI3_STRPU, W4ZC91_STRPU, W4ZFI6_STRPU, W4ZHG2_STRPU, W4ZIF6_STRPU, W4ZKR8_STRPU
Protein targeting to mitochondrion, and Cristae formation: W4XBM9_STRPU, W4XC63_STRPU, W4XCN2_STRPU, W4XF38_STRPU, W4XGK2_STRPU, W4XLS8_STRPU, W4XNJ1_STRPU, W4XNX8_STRPU, W4XQJ0_STRPU, W4XQZ5_STRPU, W4XRJ9_STRPU, W4XTN5_STRPU, W4XVK5_STRPU, W4XVQ7_STRPU, W4XZH2_STRPU, W4XZZ0_STRPU, W4Y053_STRPU, W4Y1G7_STRPU, W4Y4A2_STRPU, W4Y4N5_STRPU, W4Y5G7_STRPU, W4Y805_STRPU, W4YCB7_STRPU, W4YDG9_STRPU, W4YHL2_STRPU, W4YIC0_STRPU, W4YKT9_STRPU, W4YLZ4_STRPU, W4YMU7_STRPU, W4YN43_STRPU, W4YN59_STRPU, W4YR29_STRPU, W4YTI6_STRPU, W4YUF7_STRPU, W4Z106_STRPU, W4Z6N3_STRPU, W4Z7Y9_STRPU, W4Z8E4_STRPU, W4Z9J8_STRPU, W4ZBI3_STRPU, W4ZC91_STRPU, W4ZFI6_STRPU, W4ZHG2_STRPU, W4ZIF6_STRPU, W4ZKR8_STRPU
Protein targeting to mitochondrion: W4XBM9_STRPU, W4XC63_STRPU, W4XCN2_STRPU, W4XF38_STRPU, W4XGK2_STRPU, W4XNX8_STRPU, W4XQJ0_STRPU, W4XQZ5_STRPU, W4XTN5_STRPU, W4XVK5_STRPU, W4XZH2_STRPU, W4Y053_STRPU, W4Y4A2_STRPU, W4Y4N5_STRPU, W4Y5G7_STRPU, W4Y805_STRPU, W4YCB7_STRPU, W4YDG9_STRPU, W4YHL2_STRPU, W4YIC0_STRPU, W4YR29_STRPU, W4YTI6_STRPU, W4YUF7_STRPU, W4Z106_STRPU, W4Z6N3_STRPU, W4Z8E4_STRPU, W4ZBI3_STRPU, W4ZC91_STRPU, W4ZHG2_STRPU, W4ZKR8_STRPU
